Hydrogen sulfide biosynthesis in Calidithermus terrae

Class: Sulfur metabolism. Proteins placed by automatic annotation (unreviewed entries).

Sub-pathway: sulfite from sulfate
Step 1 of 3: sulfate adenylyltransferase (EC 2.7.7.4). Genes: sat (Mterra_02041, A0A399EHU2)
  sulfate + ATP + H(+) = adenosine 5'-phosphosulfate + diphosphate [RHEA:18133]
Step 2 of 3: adenylyl-sulfate kinase (EC 2.7.1.25). Genes: cysC (Mterra_02043, A0A399EKT7)
  adenosine 5'-phosphosulfate + ATP = 3'-phosphoadenylyl sulfate + ADP + H(+) [RHEA:24152]
